Organism: Alternaria alternata. Proteins placed by automatic annotation (unreviewed entries).

Sub-pathway: acetoacetate from (S)-3-hydroxy-3-methylglutaryl-CoA
Step 1 of 1: hydroxymethylglutaryl-CoA lyase (EC 4.1.3.4). Genes: CC77DRAFT_445357 (A0A177D706)
  (3S)-3-hydroxy-3-methylglutaryl-CoA = acetoacetate + acetyl-CoA [RHEA:24404]

Pathway: (S)-3-hydroxy-3-methylglutaryl-CoA degradation (metabolic intermediate metabolism) in Alternaria alternata.
